MapMan bin: Polyamine metabolism > spermidine biosynthesis > spermine synthase
Species: Allium sativum
Database: MapMan bin assignment (PLAZA 5.0)
Identifier: 8.2.3
Parent bin: Polyamine metabolism > spermidine biosynthesis

Genes assigned to this bin (1):
- Asa1G04212
